Organism: Solanum tuberosum
Source: MapMan bin assignment (PLAZA 5.0)

Genes assigned to this bin (7):
- LOC102606335 (two-component response regulator ARR14)
- LOC102587717 (two-component response regulator ORR24-like)
- LOC102596771 (two-component response regulator ARR2)
- LOC102593308 (two-component response regulator ARR11)
- LOC102586468 (two-component response regulator ARR1-like)
- LOC102598455 (two-component response regulator ORR24-like)
- LOC102578736 (two-component response regulator ARR2-like)

MapMan bin: Phytohormone action > cytokinin > perception and signal transduction > B-type ARR response activator
Identifier: 11.4.2.4
Parent bin: Phytohormone action > cytokinin > perception and signal transduction
